Organism: Micromonospora rosaria. Proteins placed by automatic annotation (unreviewed entries).

Sub-pathway: L-ectoine from L-aspartate 4-semialdehyde
Step 3 of 3: ectoine synthase (EC 4.2.1.108). Genes: AWW66_05080 (A0A136PWY9)
  (2S)-4-acetamido-2-aminobutanoate = L-ectoine + H2O [RHEA:17281]

Pathway: ectoine biosynthesis (amine and polyamine biosynthesis) in Micromonospora rosaria.
